# Protein homeostasis > ubiquitin-proteasome system > ubiquitin-fold protein conjugation > ubiquitin conjugation (ubiquitylation) > ubiquitin-ligase E3 activities > RING-domain E3 ligase activities > RING-HC-class E3 ligase

Organism: Davidia involucrata
Source: MapMan bin assignment (PLAZA 5.0)

Genes assigned to this bin (60):
Dinv36039 Dinv43317 Dinv35616 Dinv10679 Dinv14745 Dinv08303 Dinv38478 Dinv42784 Dinv23557 Dinv14776 Dinv04384 Dinv40541 Dinv27056 Dinv28463 Dinv38765 Dinv42938 Dinv23646 Dinv14774 Dinv14446 Dinv20432 Dinv27057 Dinv07132 Dinv23098 Dinv21834 Dinv11261
Dinv11044 Dinv26427 Dinv11017 Dinv16989 Dinv43493 Dinv39943 Dinv10219 Dinv38505 Dinv15204 Dinv43162 Dinv43934 Dinv11109 Dinv07555 Dinv39380 Dinv03593 Dinv42455 Dinv33809 Dinv07541 Dinv35193 Dinv04312 Dinv40016 Dinv02630 Dinv11488 Dinv41303 Dinv34118
Dinv33418 Dinv29853 Dinv16708 Dinv34361 Dinv25720 Dinv22400 Dinv14315 Dinv20167 Dinv40550 Dinv42092

Identifier: 19.2.2.1.4.3.2
Parent bin: Protein homeostasis > ubiquitin-proteasome system > ubiquitin-fold protein conjugation > ubiquitin conjugation (ubiquitylation) > ubiquitin-ligase E3 activities > RING-domain E3 ligase activities
